Sulfuritalea hydrogenivorans sk43H DSM22779
===========================================

Carbohydrate-active enzymes of this genome, by CAZy family (locus or protein name [GenBank protein]).
Taxonomy ID: 1223802
Lineage: cellular organisms; Bacteria; Pseudomonadati; Pseudomonadota; Betaproteobacteria; Nitrosomonadales; Sterolibacteriaceae; Sulfuritalea; Sulfuritalea hydrogenivorans
Glycoside Hydrolases (GH) in 19 proteins; GlycosylTransferases (GT) in 38 proteins; Carbohydrate Esterases (CE) in 1 proteins; Carbohydrate-Binding Modules (CBM) in 4 proteins

GH3
  SUTH_02181 [BAO29971.1]
GH15
  SUTH_02054 [BAO29845.1]
GH19
  SUTH_02615 [BAO30397.1]
GH23
  SUTH_00004 [BAO27824.1]
  SUTH_00159 [BAO27979.1]
  SUTH_00351 (fragment) [BAO28167.1]
  SUTH_00882 [BAO28689.1]
  SUTH_03574 [BAO31344.1]
GH23+CBM50
  SUTH_01167 [BAO28967.1]
GH57
  SUTH_03173 [BAO30946.1]
  SUTH_03174 [BAO30947.1]
GH73
  SUTH_00926 [BAO28732.1]
GH102
  SUTH_00027 [BAO27847.1]
GH103
  SUTH_02423 [BAO30210.1]
GHnc
  SUTH_01909 [BAO29701.1]
  SUTH_02410 [BAO30197.1]
  SUTH_01852 [BAO29644.1]
  SUTH_00238 [BAO28055.1]
GT1
  SUTH_03286 [BAO31057.1]
GT2
  SUTH_01506 [BAO29305.1]
  SUTH_02786 [BAO30565.1]
  SUTH_03377 [BAO31147.1]
  SUTH_03534 [BAO31304.1]
  SUTH_03289 [BAO31060.1]
  SUTH_03349 [BAO31119.1]
  SUTH_03383 [BAO31153.1]
  SUTH_03393 [BAO31163.1]
GT4
  SUTH_00953 [BAO28759.1]
  SUTH_01356 [BAO29156.1]
  SUTH_01358 [BAO29158.1]
  SUTH_02210 [BAO30000.1]
  SUTH_03527 [BAO31297.1]
  SUTH_03537 [BAO31307.1]
  SUTH_03346 [BAO31116.1]
  SUTH_03538 [BAO31308.1]
GT5
  SUTH_03177 [BAO30950.1]
GT9
  SUTH_00812 [BAO28620.1]
  SUTH_03343 [BAO31113.1]
  SUTH_03394 [BAO31164.1]
  SUTH_03529 [BAO31299.1]
  SUTH_03539 [BAO31309.1]
GT19
  SUTH_02262 [BAO30052.1]
GT20
  SUTH_02056 [BAO29847.1]
GT28
  SUTH_03073 [BAO30851.1]
GT30
  SUTH_03395 [BAO31165.1]
GT35
  SUTH_01014 [BAO28820.1]
  SUTH_03175 [BAO30948.1]
GT41
  SUTH_00949 [BAO28755.1]
  SUTH_00992 [BAO28798.1]
GT51
  SUTH_00584 [BAO28398.1]
  SUTH_03262 [BAO31035.1]
  SUTH_03414 (MtgA) [BAO31184.1]
GT83
  SUTH_01509 [BAO29308.1]
GT104
  SUTH_01567 [BAO29363.1]
GT119
  SUTH_00237 [BAO28054.1]
  SUTH_03074 (FtsW) [BAO30852.1]
CE11
  SUTH_03066 (LpxC) [BAO30844.1]
CBM48+GH13
  SUTH_03171 [BAO30944.1]
CBM50
  SUTH_00117 [BAO27937.1]
  SUTH_02425 [BAO30212.1]